Organism: Candidatus Daviesbacteria bacterium, genome GCA_016432425.1 (Other_Bacteria); 1 of 5 orthologous groups of one pathway present.

- Lpd, Dihydrolipoyl dehydrogenase (COG1249; EC 1.8.1.4): HYW45_00965 (QQG43573.1, 476 aa), HYW45_03280 (QQG43198.1, 456 aa)
  N(6)-[(R)-dihydrolipoyl]-L-lysyl-[protein] + NAD(+) = N(6)-[(R)-lipoyl]-L-lysyl-[protein] + NADH + H(+)
Not found in this genome: GcvP1 (COG0403), GcvP2 (COG1003), GcvT (COG0404), GcvH (COG0509)

Pathway or system: Glycine cleavage.
